EMBL GEMs Flavobacterium haoranii DSM 22807: Fatty acid synthesis
Organism: Flavobacterium haoranii DSM 22807
3 reactions and 2 genes.
The model file names no subsystems; reactions are grouped by the subsystem or pathway that their identifiers have in BiGG, VMH, KEGG or MetaCyc, so a group may be only a fragment of its pathway.

reaction | equation | compartment | EC | gene rule | PMID
KAS13: B-ketoacyl synthetase (octadecanoate) | Acetyl-CoA + 23 H+ + 8 Malonyl-CoA + 16 NADPH → 8 CO2 + 9 CoA + 7 H2O + 16 NADP+ + Octadecanoate (n-C18:0) | cytosol | 2.3.1.41 | WP_072782028.1 and WP_072784592.1 | -
KAS17: B-ketoacyl synthetase (n-C18:1) | Acetyl-CoA + 22 H+ + 8 Malonyl-CoA + 15 NADPH → 8 CO2 + 9 CoA + 7 H2O + 15 NADP+ + Octadecenoate (n-C18:1) | cytosol | - | WP_072782028.1 and WP_072784592.1 | -
KAS7: B-ketoacyl synthetase (n-C16:1) | Acetyl-CoA + 19 H+ + 7 Malonyl-CoA + 13 NADPH → 7 CO2 + 8 CoA + 6 H2O + Hexadecenoate (n-C16:1) + 13 NADP+ | cytosol | - | WP_072782028.1 and WP_072784592.1 | -

Genes: WP_072782028.1, WP_072784592.1